Organism: Triticum aestivum
Source: MapMan bin assignment (PLAZA 5.0)

Genes assigned to this bin (21):
- LOC123086892 (NADH dehydrogenase [ubiquinone] iron-sulfur protein 3-like)
- TraesCS7D03G0719800
- TraesCS7A03G0233400
- LOC123181426 (NADH dehydrogenase [ubiquinone] iron-sulfur protein 3-like)
- LOC123081767 (NADH dehydrogenase [ubiquinone] iron-sulfur protein 3-like)
- TraesCS7D03G0531400
- TraesCS7B03G1235900
- LOC123148713 (NADH dehydrogenase [ubiquinone] iron-sulfur protein 3-like)
- TraesCS2B03G0731900
- LOC123141520 (NADH dehydrogenase [ubiquinone] iron-sulfur protein 3-like)
- TraesCS7B03G1346400
- LOC123040763 (NADH dehydrogenase [ubiquinone] iron-sulfur protein 3-like)
- LOC123144182 (NADH dehydrogenase [ubiquinone] iron-sulfur protein 3-like)
- TraesCS7B03G1234700
- LOC123145741 (NADH dehydrogenase [ubiquinone] iron-sulfur protein 3-like)
- LOC123085990 (NADH dehydrogenase [ubiquinone] iron-sulfur protein 3-like)
- LOC123137016 (NADH dehydrogenase [ubiquinone] iron-sulfur protein 3-like)
- LOC123067984 (NADH dehydrogenase [ubiquinone] iron-sulfur protein 3-like)
- LOC123156861 (NADH dehydrogenase [ubiquinone] iron-sulfur protein 3-like)
- TraesCS7D03G0716800
- TraesCS4D03G0272300

MapMan bin: Cellular respiration > oxidative phosphorylation > NADH dehydrogenase complex > module Q (electron output) > component NQO5
Identifier: 2.4.1.2.2
Parent bin: Cellular respiration > oxidative phosphorylation > NADH dehydrogenase complex > module Q (electron output)
